Clusters of the STRING functional association network
Organism: Papaver somniferum

At5g01610-like superfamily: C5167_040251, C5167_040684, C5167_012093, C5167_025131, C5167_002620
Mixed, incl. Sugar transport, and Protein BIG GRAIN 1-like: C5167_036409, C5167_038144, C5167_041026, C5167_016894, C5167_011935, C5167_011945, C5167_015433, C5167_005755, C5167_022764, C5167_010701, C5167_011728, C5167_032492, C5167_034049, C5167_034911, C5167_049406, C5167_050181, C5167_048979, C5167_050670, C5167_050625, C5167_000991, C5167_043315, C5167_046634
Mixed, incl. Sugar transport, and Protein BIG GRAIN 1-like: C5167_038144, C5167_041026, C5167_011935, C5167_011945, C5167_015433, C5167_005755, C5167_022764, C5167_010701, C5167_034049, C5167_034911, C5167_050181, C5167_048979, C5167_050670, C5167_050625, C5167_043315
Protein BIG GRAIN 1-like, and Sugar transport: C5167_011945, C5167_005755, C5167_022764, C5167_034911, C5167_050625
Mixed, incl. Sucrose/H+ symporter, plant, and UDP-D-xylose metabolic process: C5167_015433, C5167_034049, C5167_050181, C5167_048979, C5167_043315
cGMP binding, and Seed dormancy control: C5167_036409, C5167_016894, C5167_011728, C5167_032492, C5167_049406
Mostly uncharacterized, incl. Ion gated channel activity, and Pentatricopeptide repeat-containing protein At1g26460-like: C5167_037605, C5167_039567, C5167_039134, C5167_039782, C5167_041327, C5167_016947, C5167_018031, C5167_019195, C5167_012240, C5167_021244, C5167_013197, C5167_013836, C5167_014410, C5167_005815, C5167_022093, C5167_022716, C5167_023476, C5167_022699, C5167_022853, C5167_025465, C5167_008196, C5167_008956, C5167_010158, C5167_010654, C5167_011344, C5167_011148, C5167_032993, C5167_032396, C5167_032671, C5167_033848, C5167_034753, C5167_034529, C5167_049687, C5167_049479, C5167_049305, C5167_050789, C5167_050984, C5167_000796, C5167_002175, C5167_003143, C5167_003723, C5167_043097, C5167_045491, C5167_045506, C5167_045324, C5167_046648, C5167_045905, C5167_046582, C5167_046770
Mixed, incl. Ion gated channel activity, and ABC transporters in lipid homeostasis: C5167_037605, C5167_039567, C5167_039134, C5167_039782, C5167_041327, C5167_016947, C5167_018031, C5167_019195, C5167_021244, C5167_013197, C5167_013836, C5167_014410, C5167_022093, C5167_022716, C5167_023476, C5167_022853, C5167_008196, C5167_008956, C5167_010158, C5167_010654, C5167_011344, C5167_011148, C5167_032993, C5167_032396, C5167_032671, C5167_033848, C5167_034753, C5167_049687, C5167_049479, C5167_050789, C5167_002175, C5167_003143, C5167_003723, C5167_043097, C5167_045491, C5167_045506, C5167_045324, C5167_046582, C5167_046770
Mostly uncharacterized, incl. QUIRKY-like, third C2 domain, and Minus-end-directed microtubule motor activity: C5167_037605, C5167_039782, C5167_019195, C5167_013197, C5167_014410, C5167_022093, C5167_022716, C5167_023476, C5167_008196, C5167_010158, C5167_011344, C5167_011148, C5167_032993, C5167_033848, C5167_049687, C5167_003143, C5167_003723, C5167_043097, C5167_045506, C5167_045324, C5167_046582
Mixed, incl. QUIRKY-like, third C2 domain, and BTB/POZ domain-containing adapter for CUL3-mediated RhoA degradation protein 1/2/3: C5167_037605, C5167_019195, C5167_013197, C5167_022093, C5167_023476, C5167_011344, C5167_011148, C5167_033848, C5167_049687, C5167_003143, C5167_003723, C5167_043097, C5167_045506, C5167_046582
Mixed, incl. QUIRKY-like, third C2 domain, and Minus-end-directed microtubule motor activity: C5167_037605, C5167_013197, C5167_022093, C5167_011148, C5167_033848, C5167_003143, C5167_045506, C5167_046582
Mixed, incl. BTB/POZ domain-containing adapter for CUL3-mediated RhoA degradation protein 1/2/3, and Tail specific protease: C5167_023476, C5167_011344, C5167_049687, C5167_003723, C5167_043097
Mixed, incl. 5-adenylylsulfate reductase-like 4/6, and TPX2: C5167_039782, C5167_022716, C5167_008196, C5167_032993, C5167_045324
Ion gated channel activity, and ABC transporters in lipid homeostasis: C5167_039567, C5167_039134, C5167_041327, C5167_016947, C5167_018031, C5167_021244, C5167_013836, C5167_022853, C5167_008956, C5167_010654, C5167_032396, C5167_032671, C5167_034753, C5167_049479, C5167_050789, C5167_002175, C5167_045491, C5167_046770
Mixed, incl. Ion gated channel activity, and Acylglycerol transport: C5167_016947, C5167_018031, C5167_021244, C5167_013836, C5167_010654, C5167_032396, C5167_032671, C5167_034753, C5167_049479, C5167_050789, C5167_002175, C5167_045491
Ion gated channel activity, and Complex 1 protein (LYR family): C5167_016947, C5167_018031, C5167_013836, C5167_010654, C5167_032671, C5167_034753
Mixed, incl. Mis12 protein, and Ethylene-responsive transcription factor: C5167_039567, C5167_039134, C5167_041327, C5167_022853, C5167_008956, C5167_046770
Mixed, incl. Pentatricopeptide repeat-containing protein At1g26460-like, and RNA recognition motif. (a.k.a. RRM, RBD, or RNP domain): C5167_012240, C5167_005815, C5167_022699, C5167_025465, C5167_034529, C5167_049305, C5167_050984, C5167_000796, C5167_046648, C5167_045905
Pentatricopeptide repeat-containing protein At1g26460-like, and RNA recognition motif. (a.k.a. RRM, RBD, or RNP domain): C5167_022699, C5167_034529, C5167_050984, C5167_046648, C5167_045905
Mixed, incl. 25S rRNA (uridine-N(3))-methyltransferase BMT5-like, and Pentatricopeptide repeat-containing protein At5g10690-like: C5167_036531, C5167_036988, C5167_036513, C5167_038793, C5167_038794, C5167_038959, C5167_016967, C5167_017122, C5167_019452, C5167_018953, C5167_019448, C5167_020131, C5167_012807, C5167_013865, C5167_014921, C5167_005446, C5167_023104, C5167_023766, C5167_009631, C5167_011182, C5167_010426, C5167_011181, C5167_011352, C5167_032840, C5167_049279, C5167_000654, C5167_000657, C5167_002016, C5167_042760, C5167_045678, C5167_046565, C5167_046562, C5167_047308, C5167_047835
Mixed, incl. 25S rRNA (uridine-N(3))-methyltransferase BMT5-like, and Pentatricopeptide repeat-containing protein At5g10690-like: C5167_036531, C5167_036988, C5167_036513, C5167_038793, C5167_038794, C5167_038959, C5167_016967, C5167_017122, C5167_019452, C5167_018953, C5167_019448, C5167_020131, C5167_012807, C5167_013865, C5167_014921, C5167_005446, C5167_023104, C5167_023766, C5167_009631, C5167_011182, C5167_010426, C5167_011181, C5167_011352, C5167_032840, C5167_049279, C5167_042760, C5167_047308, C5167_047835
Mixed, incl. 25S rRNA (uridine-N(3))-methyltransferase BMT5-like, and Pentatricopeptide repeat-containing protein At5g10690-like: C5167_038793, C5167_038794, C5167_038959, C5167_016967, C5167_019452, C5167_018953, C5167_019448, C5167_020131, C5167_012807, C5167_013865, C5167_014921, C5167_005446, C5167_023104, C5167_009631, C5167_011182, C5167_011181, C5167_011352, C5167_032840, C5167_049279, C5167_047308
M-phase phosphoprotein 6, and RNA-binding protein 26/27: C5167_013291, C5167_023405, C5167_033832, C5167_035221, C5167_003177
Mixed, incl. AWPM-19-like, and 25S rRNA (uridine-N(3))-methyltransferase BMT5-like: C5167_038793, C5167_038794, C5167_038959, C5167_018953, C5167_014921, C5167_011182, C5167_011181, C5167_011352, C5167_049279, C5167_047308
Mixed, incl. Pentatricopeptide repeat-containing protein At5g10690-like, and AWPM-19-like: C5167_014921, C5167_011182, C5167_011181, C5167_011352, C5167_049279
Mixed, incl. Tyrosine kinase, catalytic domain, and Pentatricopeptide repeat-containing protein At5g10690-like: C5167_016967, C5167_020131, C5167_012807, C5167_013865, C5167_005446, C5167_023104, C5167_032840
Transcription factor IBH1-like, bHLH domain, and Phytocyanin: C5167_036513, C5167_017122, C5167_023766, C5167_042760, C5167_047835
25S rRNA (uridine-N(3))-methyltransferase BMT5-like, and GROWING PLUS-END TRACKING 1/2: C5167_000654, C5167_000657, C5167_002016, C5167_045678, C5167_046562
Mostly uncharacterized, incl. Reticulon, and Surfactant metabolism: C5167_037544, C5167_038079, C5167_038696, C5167_039155, C5167_016925, C5167_018000, C5167_017998, C5167_017999, C5167_013563, C5167_013498, C5167_005423, C5167_005866, C5167_005962, C5167_022242, C5167_022586, C5167_022464, C5167_023921, C5167_022674, C5167_024445, C5167_024553, C5167_025870, C5167_025359, C5167_025389, C5167_010127, C5167_009073, C5167_009458, C5167_011079, C5167_031904, C5167_032279, C5167_032349, C5167_049066, C5167_049981, C5167_049492, C5167_050221, C5167_050476, C5167_000591, C5167_002564, C5167_002640, C5167_043252, C5167_042189, C5167_046507, C5167_046977, C5167_047333, C5167_047453
Mostly uncharacterized, incl. Reticulon, and ASX, DEUBAD domain: C5167_037544, C5167_038079, C5167_039155, C5167_016925, C5167_013563, C5167_013498, C5167_005423, C5167_005866, C5167_005962, C5167_022586, C5167_022464, C5167_023921, C5167_022674, C5167_024445, C5167_024553, C5167_025870, C5167_025359, C5167_025389, C5167_010127, C5167_009073, C5167_009458, C5167_031904, C5167_032279, C5167_032349, C5167_049066, C5167_049981, C5167_049492, C5167_050221, C5167_050476, C5167_000591, C5167_002564, C5167_002640, C5167_043252, C5167_042189, C5167_046507, C5167_046977, C5167_047333, C5167_047453
Mostly uncharacterized, incl. ASX, DEUBAD domain, and Filamin/ABP280 repeat: C5167_037544, C5167_039155, C5167_013563, C5167_013498, C5167_005962, C5167_022586, C5167_023921, C5167_022674, C5167_024445, C5167_024553, C5167_025870, C5167_025359, C5167_025389, C5167_010127, C5167_009073, C5167_009458, C5167_031904, C5167_032279, C5167_032349, C5167_049981, C5167_049492, C5167_050221, C5167_050476, C5167_000591, C5167_002564, C5167_002640, C5167_043252, C5167_042189, C5167_046507, C5167_046977, C5167_047453
Mostly uncharacterized, incl. ASX, DEUBAD domain, and Filamin/ABP280 repeat: C5167_039155, C5167_013563, C5167_013498, C5167_023921, C5167_022674, C5167_024445, C5167_024553, C5167_025870, C5167_009073, C5167_009458, C5167_031904, C5167_032279, C5167_032349, C5167_049981, C5167_050476, C5167_000591, C5167_002564, C5167_002640, C5167_043252, C5167_046507, C5167_047453
Mixed, incl. ASX, DEUBAD domain, and Filamin/ABP280 repeat: C5167_039155, C5167_013563, C5167_023921, C5167_024553, C5167_025870, C5167_009458, C5167_031904, C5167_032279, C5167_032349, C5167_049981, C5167_000591, C5167_002640, C5167_043252
Mixed, incl. Protein PHOX1-4, and ASX, DEUBAD domain: C5167_039155, C5167_024553, C5167_009458, C5167_031904, C5167_032279, C5167_032349, C5167_000591
Mixed, incl. ASX, DEUBAD domain, and G-protein gamma-like domain: C5167_013563, C5167_025870, C5167_049981, C5167_002640, C5167_043252
Mixed, incl. tRNA 3-end processing, and Exonuclease, RNase T/DNA polymerase III: C5167_040390, C5167_040524, C5167_040766, C5167_017449, C5167_016916, C5167_018671, C5167_017960, C5167_019031, C5167_019309, C5167_020725, C5167_019734, C5167_020656, C5167_021189, C5167_021079, C5167_011856, C5167_012365, C5167_013733, C5167_014608, C5167_013879, C5167_014703, C5167_015105, C5167_006717, C5167_007125, C5167_007126, C5167_021824, C5167_022513, C5167_022277, C5167_025245, C5167_008967, C5167_009765, C5167_033491, C5167_033905, C5167_048342, C5167_048610, C5167_050063, C5167_042270, C5167_043180, C5167_043393, C5167_043985, C5167_045691, C5167_046380, C5167_045553, C5167_046572, C5167_046970, C5167_047801
Mixed, incl. NOP protein chaperone 1, and AP-5 complex subunit beta-1: C5167_022674, C5167_024445, C5167_009073, C5167_050476, C5167_002564, C5167_047453
Mixed, incl. rRNA processing/ribosome biogenesis, and Response to hydroxyurea: C5167_037544, C5167_005962, C5167_022586, C5167_025359, C5167_025389, C5167_010127, C5167_049492, C5167_050221, C5167_042189, C5167_046977
Exonuclease, RNase T/DNA polymerase III, and tRNA 3-terminal CCA addition: C5167_040524, C5167_040766, C5167_016916, C5167_017960, C5167_019309, C5167_020656, C5167_021189, C5167_021079, C5167_012365, C5167_013733, C5167_013879, C5167_014703, C5167_015105, C5167_006717, C5167_022277, C5167_008967, C5167_009765, C5167_033905, C5167_048342, C5167_048610, C5167_042270, C5167_043180, C5167_043985, C5167_045691, C5167_046380, C5167_047801
Mixed, incl. Response to hydroxyurea, and rRNA processing/ribosome biogenesis: C5167_022586, C5167_025359, C5167_049492, C5167_042189, C5167_046977
